Gluconeogenesis in Brevinema andersonii

Class: Carbohydrate biosynthesis. Proteins placed by automatic annotation (unreviewed entries).

Member: glucose-6-phosphate isomerase (EC 5.3.1.9). Genes: pgi (SAMN02745150_00986, A0A1I1E8S7)
  alpha-D-glucose 6-phosphate = beta-D-fructose 6-phosphate [RHEA:11816]
Member: triose-phosphate isomerase (EC 5.3.1.1). Genes: tpiA (SAMN02745150_00315, A0A1I1D556)
  D-glyceraldehyde 3-phosphate = dihydroxyacetone phosphate [RHEA:18585]
